Organism: Xanthomonas campestris pv. campestris ATCC 33913, genome GCF_000007145.1 (Gammaproteobacteria); 6 of 11 orthologous groups of one pathway present.

- SsnA, Cytosine deaminase (COG0402; EC 3.5.4.1): XCC_RS08255 (WP_050911577.1, 456 aa), XCC_RS08755 (WP_040942332.1, 404 aa), XCC_RS11825 (WP_040942304.1, 445 aa)
  cytosine + H2O + H(+) = uracil + NH4(+)
- Upp, Uracil phosphoribosyltransferase (COG0035; EC 2.4.2.9): XCC_RS12410 (WP_011037528.1, 210 aa)
  UMP + diphosphate = 5-phospho-alpha-D-ribose 1-diphosphate + uracil
- NrdB, Ribonucleotide reductase beta subunit (COG0208; EC 1.17.4.1): XCC_RS20665 (WP_011039056.1, 347 aa)
  a 2'-deoxyribonucleoside 5'-diphosphate + [thioredoxin]-disulfide + H2O = a ribonucleoside 5'-diphosphate + [thioredoxin]-dithiol
- NrdA, Ribonucleotide reductase alpha subunit (COG0209; EC 1.17.4.1): XCC_RS20670 (WP_011039057.1, 827 aa)
  a 2'-deoxyribonucleoside 5'-diphosphate + [thioredoxin]-disulfide + H2O = a ribonucleoside 5'-diphosphate + [thioredoxin]-dithiol
- Tdk, Thymidine kinase (COG1435; EC 2.7.1.21): XCC_RS21475 (WP_011039212.1, 209 aa)
  thymidine + ATP = dTMP + ADP + H(+)
- URH1, Pyrimidine-specific ribonucleoside hydrolase (COG1957; EC 3.2.2.8): XCC_RS01525 (WP_011035548.1, 387 aa), XCC_RS05365 (WP_012439032.1, 333 aa), XCC_RS05545 (WP_011036272.1, 459 aa), XCC_RS16790 (WP_011038340.1, 312 aa)
  a pyrimidine ribonucleoside + H2O = a pyrimidine nucleobase + D-ribose
Not found in this genome: Cdd (COG0295), PyrR (COG2065), Udk (COG0572), DeoA (COG0213), Udp (COG2820)

Pathway or system: Pyrimidine salvage.
